# Pyrimidine metabolism - Tolypothrix tenuis
KEGG pathway ttq00240
Organism: Tolypothrix tenuis (Prokaryotes > Bacteria > Cyanobacteriota > Tolypothrix)
Derived from the reference map by orthology, which does not show that the pathway is active here.
Class: Metabolism > Nucleotide metabolism

Pyrimidine ribonucleotide biosynthesis, UMP => UDP/UTP,CDP/CTP (module M00052, complete in this genome)
1. UMP <=> UDP. ATP + UMP <=> ADP + UDP (R00158, EC 2.7.4.22). Catalysed by uridylate kinase: pyrH (NIES37_62980).
2. UDP <=> UTP. ATP + UDP <=> ADP + UTP (R00156, EC 2.7.4.6). Catalysed by nucleoside-diphosphate kinase: NIES37_06690.
3. UTP => CTP. ATP + UTP + Ammonia <=> ADP + Orthophosphate + CTP (R00571, EC 6.3.4.2). Catalysed by CTP synthase: NIES37_11350. Alternatively: ATP + UTP + L-Glutamine + H2O <=> ADP + Orthophosphate + CTP + L-Glutamate (R00573, EC 6.3.4.2). Catalysed by CTP synthase: NIES37_11350.
4. CTP <=> CDP. ATP + CDP <=> ADP + CTP (R00570, EC 2.7.4.6). Catalysed by nucleoside-diphosphate kinase: NIES37_06690.

De novo pyrimidine biosynthesis, glutamine (+ PRPP) => UMP (module M00051, partly present)
1. L-Glutamine => Carbamoyl phosphate. 2 ATP + L-Glutamine + HCO3- + H2O <=> 2 ADP + Orthophosphate + L-Glutamate + Carbamoyl phosphate (R00575, EC 6.3.5.5). Catalysed by carbamoyl-phosphate synthase large subunit: carB (NIES37_56500); carbamoyl-phosphate synthase small subunit: NIES37_21750.
2. Carbamoyl phosphate => N-Carbamoyl-L-aspartate. Carbamoyl phosphate + L-Aspartate <=> Orthophosphate + N-Carbamoyl-L-aspartate (R01397, EC 2.1.3.2). Catalysed by aspartate carbamoyltransferase catalytic subunit: pyrB (NIES37_50890).
3. N-Carbamoyl-L-aspartate <=> (S)-Dihydroorotate. (S)-Dihydroorotate + H2O <=> N-Carbamoyl-L-aspartate (R01993, EC 3.5.2.3). Catalysed by dihydroorotase: NIES37_01030, NIES37_05900.
4. (S)-Dihydroorotate <=> Orotate. (S)-Dihydroorotate + Quinone <=> Orotate + Hydroquinone (R01868, EC 1.3.5.2). Catalysed by dihydroorotate dehydrogenase: NIES37_47300.
5. Orotate + 5-Phospho-alpha-D-ribose 1-diphosphate <=> Orotidine 5'-phosphate. Orotidine 5'-phosphate + Diphosphate <=> Orotate + 5-Phospho-alpha-D-ribose 1-diphosphate (R01870, EC 2.4.2.10). Catalysed by orotate phosphoribosyltransferase: NIES37_11560; uridine monophosphate synthetase: NIES37_07520.
6. Orotidine 5'-phosphate => UMP. Orotidine 5'-phosphate <=> UMP + CO2 (R00965, EC 4.1.1.23). Catalysed by orotidine-5'-phosphate decarboxylase: NIES37_22890; uridine monophosphate synthetase: NIES37_07520.

Further reactions
* dUDP <=> dUTP. ATP + dUDP <=> ADP + dUTP (R02331, EC 2.7.4.6). Catalysed by nucleoside-diphosphate kinase: NIES37_06690.
* dTMP => dTDP. ATP + dTMP <=> ADP + dTDP (R02094, EC 2.7.4.9). Catalysed by dTMP kinase: NIES37_35500.
* dTDP <=> dTTP. ATP + dTDP <=> ADP + dTTP (R02093, EC 2.7.4.6). Catalysed by nucleoside-diphosphate kinase: NIES37_06690.
* 3-Oxopropanoate => 3-Hydroxypropanoate. 3-Hydroxypropanoate + NADP+ <=> 3-Oxopropanoate + NADPH + H+ (R09289, EC 1.1.1.-). Catalysed by 3-hydroxy acid dehydrogenase / malonic semialdehyde reductase: NIES37_22040.
* Uracil => UMP. UMP + Diphosphate <=> Uracil + 5-Phospho-alpha-D-ribose 1-diphosphate (R00966, EC 2.4.2.9). Catalysed by uracil phosphoribosyltransferase: NIES37_25870, NIES37_45360; pyrimidine operon attenuation protein / uracil phosphoribosyltransferase: NIES37_25630.
* UMP => Uridine. UMP + H2O <=> Uridine + Orthophosphate (R00963, EC 3.1.3.5). Catalysed by 5'/3'-nucleotidase: NIES37_47450, NIES37_54290.
* Uridine <=> Uracil. Uridine + Orthophosphate <=> Uracil + alpha-D-Ribose 1-phosphate (R01876, EC 2.4.2.3). Catalysed by uridine phosphorylase: NIES37_29480.
* dUMP => dUDP. ATP + dUMP <=> ADP + dUDP (R02098, EC 2.7.4.9). Catalysed by dTMP kinase: NIES37_35500.
* dUMP => Deoxyuridine. dUMP + H2O <=> Deoxyuridine + Orthophosphate (R02102, EC 3.1.3.5). Catalysed by 5'/3'-nucleotidase: NIES37_47450, NIES37_54290.
* Deoxyuridine <=> Uracil. Deoxyuridine + Orthophosphate <=> Uracil + 2-Deoxy-D-ribose 1-phosphate (R02484, EC 2.4.2.3). Catalysed by uridine phosphorylase: NIES37_29480.
* dTMP => Thymidine. dTMP + H2O <=> Thymidine + Orthophosphate (R01569, EC 3.1.3.5). Catalysed by 5'/3'-nucleotidase: NIES37_47450, NIES37_54290.
* dTTP => dTMP. dTTP + H2O <=> dTMP + Diphosphate (R11323, EC 3.6.1.-). Catalysed by nucleoside triphosphate pyrophosphatase: NIES37_21070.
* UTP => UMP. UTP + H2O <=> UMP + Diphosphate (R00662, EC 3.6.1.-). Catalysed by nucleoside triphosphate pyrophosphatase: NIES37_21070.
* CTP => CMP. CTP + H2O <=> CMP + Diphosphate (R00515, EC 3.6.1.-). Catalysed by nucleoside triphosphate pyrophosphatase: NIES37_21070.
* Cytosine => Uracil. Cytosine + H2O <=> Uracil + Ammonia (R00974, EC 3.5.4.1). Catalysed by cytosine/creatinine deaminase: NIES37_30520.
* CMP => Cytidine. CMP + H2O <=> Cytidine + Orthophosphate (R00511, EC 3.1.3.5). Catalysed by 5'/3'-nucleotidase: NIES37_47450, NIES37_54290.
* CMP <=> CDP. ATP + CMP <=> ADP + CDP (R00512, EC 2.7.4.25). Catalysed by pantoate ligase / CMP/dCMP kinase: NIES37_35290.
* dCDP <=> dCTP. ATP + dCDP <=> ADP + dCTP (R02326, EC 2.7.4.6). Catalysed by nucleoside-diphosphate kinase: NIES37_06690.
* dCMP => Deoxycytidine. dCMP + H2O <=> Deoxycytidine + Orthophosphate (R01664, EC 3.1.3.5). Catalysed by 5'/3'-nucleotidase: NIES37_47450, NIES37_54290.
* dCMP <=> dCDP. ATP + dCMP <=> ADP + dCDP (R01665, EC 2.7.4.25). Catalysed by pantoate ligase / CMP/dCMP kinase: NIES37_35290.
* 2'-Deoxy-5-hydroxymethylcytidine-5'-diphosphate => 2'-Deoxy-5-hydroxymethylcytidine-5'-triphosphate. 2'-Deoxy-5-hydroxymethylcytidine-5'-diphosphate + ATP <=> 2'-Deoxy-5-hydroxymethylcytidine-5'-triphosphate + ADP (R00139, EC 2.7.4.6). Catalysed by nucleoside-diphosphate kinase: NIES37_06690.
* dCTP => dUTP. dCTP + H2O <=> dUTP + Ammonia (R02325, EC 3.5.4.13). Catalysed by dCTP deaminase: NIES37_12110.
* 5-Methylcytosine => Thymine. 5-Methylcytosine + H2O <=> Thymine + Ammonia (R01411, EC 3.5.4.1). Catalysed by cytosine/creatinine deaminase: NIES37_30520.
* 3'-UMP => Uridine. 3'-UMP + H2O <=> Uridine + Orthophosphate (R01877, EC 3.1.3.6). Catalysed by 5'/3'-nucleotidase: NIES37_47450, NIES37_54290.
* 3'-CMP => Cytidine. 3'-CMP + H2O <=> Cytidine + Orthophosphate (R02370, EC 3.1.3.6). Catalysed by 5'/3'-nucleotidase: NIES37_47450, NIES37_54290.

Modules complete in this genome
* Pyrimidine ribonucleotide biosynthesis, UMP => UDP/UTP,CDP/CTP (M00052)
